MapMan bin: Solute transport > primary active transport > P-type ATPase superfamily > P4 family > phospholipid flippase complex > P4-type ATPase component ALA
Species: Helianthus annuus
Database: MapMan bin assignment (PLAZA 5.0)
Identifier: 24.1.2.4.1.1
Parent bin: Solute transport > primary active transport > P-type ATPase superfamily > P4 family > phospholipid flippase complex

Genes assigned to this bin (20):
HanXRQChr01g0000591 HanXRQChr02g0031781 HanXRQChr03g0078711 HanXRQChr04g0094911 HanXRQChr04g0095021 HanXRQChr04g0095211 HanXRQChr04g0095361 HanXRQChr05g0141761 HanXRQChr06g0167121 HanXRQChr08g0209121 HanXRQChr08g0214591 HanXRQChr09g0254641 HanXRQChr12g0365251 HanXRQChr12g0379691 HanXRQChr12g0382441 HanXRQChr14g0445761 HanXRQChr16g0528481 HanXRQChr17g0536311 HanXRQChr17g0547821 HanXRQChr17g0547961
